ORGLA06G0286200 targets
Oryza glaberrima, PlantRegMap

Genes with the motif in their promoter (1256):
EPlOGLG00000000168, EPlOGLG00000000269, EPlOGLG00000000270, EPlOGLG00000000702, EPlOGLG00000000712, EPlOGLG00000000753, EPlOGLG00000000766, EPlOGLG00000000806, EPlOGLG00000000812, EPlOGLG00000000828, EPlOGLG00000000846, EPlOGLG00000000861, EPlOGLG00000000913, EPlOGLG00000000954, EPlOGLG00000001017, EPlOGLG00000001021, EPlOGLG00000001025, EPlOGLG00000001158, EPlOGLG00000001186, EPlOGLG00000001192, EPlOGLG00000001249, EPlOGLG00000001254, EPlOGLG00000001274, EPlOGLG00000001357, EPlOGLG00000001362,
EPlOGLG00000001575, EPlOGLG00000001582, EPlOGLG00000001589, EPlOGLG00000001595, EPlOGLG00000001634, EPlOGLG00000001709, EPlOGLG00000001710, EPlOGLG00000001711, EPlOGLG00000001718, EPlOGLG00000001721, EPlOGLG00000001723, EPlOGLG00000001725, EPlOGLG00000001762, EPlOGLG00000001786, EPlOGLG00000001798, EPlOGLG00000001837, EPlOGLG00000001859, EPlOGLG00000001885, EPlOGLG00000001896, EPlOGLG00000001900, EPlOGLG00000001907, EPlOGLG00000001924, EPlOGLG00000001995, EPlOGLG00000002012, EPlOGLG00000002135,
EPlOGLG00000002188, EPlOGLG00000002196, EPlOGLG00000002321, EPlOGLG00000002373, EPlOGLG00000002417, EPlOGLG00000002426, EPlOGLG00000002434, EPlOGLG00000002471, EPlOGLG00000002483, EPlOGLG00000002565, EPlOGLG00000002648, EPlOGLG00000002744, EPlOGLG00000002806, EPlOGLG00000003014, EPlOGLG00000003048, EPlOGLG00000003167, EPlOGLG00000003254, EPlOGLG00000003428, EPlOGLG00000003840, EPlOGLG00000003842, EPlOGLG00000003874, EPlOGLG00000003898, EPlOGLG00000003911, EPlOGLG00000003921, EPlOGLG00000004281,
EPlOGLG00000004293, EPlOGLG00000004449, EPlOGLG00000004690, EPlOGLG00000004878, EPlOGLG00000004905, EPlOGLG00000004914, EPlOGLG00000005386, EPlOGLG00000005539, EPlOGLG00000005705, EPlOGLG00000005706, EPlOGLG00000005822, EPlOGLG00000005870, EPlOGLG00000006267, EPlOGLG00000006468, EPlOGLG00000006778, EPlOGLG00000006832, EPlOGLG00000006899, EPlOGLG00000007041, EPlOGLG00000007044, EPlOGLG00000007145, EPlOGLG00000007317, EPlOGLG00000007352, EPlOGLG00000007442, EPlOGLG00000007576, EPlOGLG00000007726,
EPlOGLG00000007942, EPlOGLG00000008073, EPlOGLG00000008075, EPlOGLG00000008076, EPlOGLG00000008393, EPlOGLG00000008418, EPlOGLG00000008479, EPlOGLG00000008480, EPlOGLG00000008503, EPlOGLG00000008511, EPlOGLG00000008533, EPlOGLG00000008538, EPlOGLG00000008570, EPlOGLG00000008902, EPlOGLG00000008970, EPlOGLG00000009002, EPlOGLG00000009032, EPlOGLG00000009299, EPlOGLG00000009326, EPlOGLG00000009337, EPlOGLG00000009340, EPlOGLG00000009445, EPlOGLG00000009536, EPlOGLG00000009537, EPlOGLG00000009567,
EPlOGLG00000009679, EPlOGLG00000009851, EPlOGLG00000009867, EPlOGLG00000009903, EPlOGLG00000010077, EPlOGLG00000010097, EPlOGLG00000010131, EPlOGLG00000010156, EPlOGLG00000010249, EPlOGLG00000010877, EPlOGLG00000011020, EPlOGLG00000011164, EPlOGLG00000011307, EPlOGLG00000011428, EPlOGLG00000011480, EPlOGLG00000011484, EPlOGLG00000011744, EPlOGLG00000011745, EPlOGLG00000011864, EPlOGLG00000012014, EPlOGLG00000012019, EPlOGLG00000012078, EPlOGLG00000012184, EPlOGLG00000012460, EPlOGLG00000012493,
EPlOGLG00000012506, EPlOGLG00000012691, EPlOGLG00000012727, EPlOGLG00000012936, EPlOGLG00000012937, EPlOGLG00000013082, EPlOGLG00000013099, EPlOGLG00000013170, EPlOGLG00000013189, EPlOGLG00000013366, EPlOGLG00000013524, EPlOGLG00000013530, EPlOGLG00000013578, EPlOGLG00000013745, EPlOGLG00000013779, EPlOGLG00000013860, EPlOGLG00000013970, EPlOGLG00000014009, EPlOGLG00000014032, EPlOGLG00000014132, EPlOGLG00000014243, EPlOGLG00000014308, EPlOGLG00000014482, EPlOGLG00000014753, EPlOGLG00000014809,
EPlOGLG00000014848, EPlOGLG00000014875, EPlOGLG00000014893, EPlOGLG00000014950, EPlOGLG00000014985, EPlOGLG00000015183, EPlOGLG00000015241, EPlOGLG00000015303, EPlOGLG00000015306, EPlOGLG00000015309, EPlOGLG00000015350, EPlOGLG00000015407, EPlOGLG00000015514, EPlOGLG00000015623, EPlOGLG00000015867, EPlOGLG00000015899, EPlOGLG00000015966, EPlOGLG00000016028, EPlOGLG00000016115, EPlOGLG00000016139, EPlOGLG00000016151, EPlOGLG00000016164, EPlOGLG00000016249, EPlOGLG00000016272, EPlOGLG00000016281,
EPlOGLG00000016300, EPlOGLG00000016642, EPlOGLG00000016645, EPlOGLG00000016699, EPlOGLG00000016721, EPlOGLG00000016905, EPlOGLG00000016943, EPlOGLG00000017117, EPlOGLG00000017201, EPlOGLG00000017237, EPlOGLG00000017267, EPlOGLG00000017341, EPlOGLG00000017426, EPlOGLG00000017440, EPlOGLG00000017618, EPlOGLG00000017720, EPlOGLG00000017845, EPlOGLG00000017869, EPlOGLG00000017875, EPlOGLG00000017885, EPlOGLG00000017918, EPlOGLG00000017995, EPlOGLG00000018001, EPlOGLG00000018044, EPlOGLG00000018050,
EPlOGLG00000018076, EPlOGLG00000018248, EPlOGLG00000018388, EPlOGLG00000018484, EPlOGLG00000018631, EPlOGLG00000018759, EPlOGLG00000018782, EPlOGLG00000018812, EPlOGLG00000018816, EPlOGLG00000018840, EPlOGLG00000018867, EPlOGLG00000018886, EPlOGLG00000018887, EPlOGLG00000018914, EPlOGLG00000018915, EPlOGLG00000018922, EPlOGLG00000018923, EPlOGLG00000019008, EPlOGLG00000019093, EPlOGLG00000019135, EPlOGLG00000019165, EPlOGLG00000019203, EPlOGLG00000019338, EPlOGLG00000019379, EPlOGLG00000019402,
EPlOGLG00000019403, EPlOGLG00000019470, EPlOGLG00000019472, EPlOGLG00000019474, EPlOGLG00000019481, EPlOGLG00000019482, EPlOGLG00000019539, EPlOGLG00000019676, EPlOGLG00000019686, EPlOGLG00000019687, EPlOGLG00000019853, EPlOGLG00000019915, EPlOGLG00000020060, EPlOGLG00000020177, EPlOGLG00000020248, EPlOGLG00000020261, EPlOGLG00000020273, EPlOGLG00000020280, EPlOGLG00000020891, EPlOGLG00000020987, EPlOGLG00000020988, EPlOGLG00000021012, EPlOGLG00000021386, EPlOGLG00000021536, EPlOGLG00000021586,
EPlOGLG00000021663, EPlOGLG00000021667, EPlOGLG00000021753, EPlOGLG00000022040, EPlOGLG00000022078, EPlOGLG00000022227, EPlOGLG00000022301, EPlOGLG00000022539, EPlOGLG00000022701, EPlOGLG00000023048, EPlOGLG00000023095, EPlOGLG00000023476, EPlOGLG00000023578, EPlOGLG00000023704, EPlOGLG00000023780, EPlOGLG00000023781, EPlOGLG00000023897, EPlOGLG00000024089, EPlOGLG00000024163, EPlOGLG00000024440, EPlOGLG00000024455, EPlOGLG00000024482, EPlOGLG00000024725, EPlOGLG00000024728, EPlOGLG00000024795,
EPlOGLG00000024817, EPlOGLG00000024915, EPlOGLG00000024978, EPlOGLG00000024982, EPlOGLG00000025035, EPlOGLG00000025123, EPlOGLG00000025137, EPlOGLG00000025219, EPlOGLG00000025232, EPlOGLG00000025364, EPlOGLG00000025366, EPlOGLG00000025384, EPlOGLG00000025640, EPlOGLG00000025654, EPlOGLG00000025668, EPlOGLG00000025858, EPlOGLG00000026031, EPlOGLG00000026281, EPlOGLG00000026554, EPlOGLG00000026559, EPlOGLG00000026586, EPlOGLG00000026697, EPlOGLG00000026744, EPlOGLG00000026944, EPlOGLG00000026955,
EPlOGLG00000026956, EPlOGLG00000026982, EPlOGLG00000027000, EPlOGLG00000027052, EPlOGLG00000027348, EPlOGLG00000027407, EPlOGLG00000027474, EPlOGLG00000027660, EPlOGLG00000027789, EPlOGLG00000027946, EPlOGLG00000028234, EPlOGLG00000028425, EPlOGLG00000028574, EPlOGLG00000028648, EPlOGLG00000028722, EPlOGLG00000028855, EPlOGLG00000028943, EPlOGLG00000028947, EPlOGLG00000029321, EPlOGLG00000029332, EPlOGLG00000029335, EPlOGLG00000029361, EPlOGLG00000029427, EPlOGLG00000029428, EPlOGLG00000029662,
EPlOGLG00000029756, EPlOGLG00000029763, EPlOGLG00000029764, EPlOGLG00000029765, EPlOGLG00000029773, EPlOGLG00000029858, EPlOGLG00000029861, EPlOGLG00000029926, EPlOGLG00000029933, EPlOGLG00000029960, EPlOGLG00000029964, EPlOGLG00000030010, EPlOGLG00000030081, EPlOGLG00000030153, EPlOGLG00000030191, EPlOGLG00000030253, EPlOGLG00000030382, EPlOGLG00000030744, EPlOGLG00000030838, EPlOGLG00000030839, EPlOGLG00000030840, EPlOGLG00000030851, EPlOGLG00000030968, EPlOGLG00000030975, EPlOGLG00000031021,
EPlOGLG00000031047, EPlOGLG00000031079, EPlOGLG00000031252, EPlOGLG00000031265, EPlOGLG00000031381, EPlOGLG00000031414, EPlOGLG00000031467, EPlOGLG00000031545, EPlOGLG00000031550, EPlOGLG00000031584, EPlOGLG00000031592, EPlOGLG00000031709, EPlOGLG00000031758, EPlOGLG00000031958, EPlOGLG00000031962, EPlOGLG00000031986, EPlOGLG00000031988, EPlOGLG00000032010, EPlOGLG00000032183, EPlOGLG00000032188, EPlOGLG00000032231, EPlOGLG00000032261, EPlOGLG00000032327, EPlOGLG00000032364, EPlOGLG00000032458,
EPlOGLG00000032463, EPlOGLG00000032467, EPlOGLG00000032468, EPlOGLG00000032469, EPlOGLG00000032474, EPlOGLG00000032490, EPlOGLG00000032500, EPlOGLG00000032509, EPlOGLG00000032534, EPlOGLG00000032541, EPlOGLG00000032571, EPlOGLG00000032577, EPlOGLG00000032585, EPlOGLG00000032622, EPlOGLG00000032625, EPlOGLG00000032643, EPlOGLG00000032651, EPlOGLG00000032652, EPlOGLG00000032653, EPlOGLG00000032654, EPlOGLG00000032658, EPlOGLG00000032665, EPlOGLG00000032666, EPlOGLG00000032667, EPlOGLG00000032669,
EPlOGLG00000032673, EPlOGLG00000032675, EPlOGLG00000032680, EPlOGLG00000032682, EPlOGLG00000032683, EPlOGLG00000032691, EPlOGLG00000032694, EPlOGLG00000032695, EPlOGLG00000032704, EPlOGLG00000032709, EPlOGLG00000032712, EPlOGLG00000032721, EPlOGLG00000032723, EPlOGLG00000032725, EPlOGLG00000032767, EPlOGLG00000033007, EPlOGLG00000033018, EPlOGLG00000033020, EPlOGLG00000033066, EPlOGLG00000033068, EPlOGLG00000033096, EPlOGLG00000033206, EPlOGLG00000033272, EPlOGLG00000033297, EPlOGLG00000033484,
EPlOGLG00000033501, EPlOGLG00000033525, EPlOGLG00000033550, EPlOGLG00000033590, EPlOGLG00000033601, EPlOGLG00000033668, EPlOGLG00000033686, EPlOGLG00000033747, EPlOGLG00000033765, EPlOGLG00000033853, EPlOGLG00000033913, EPlOGLG00000033986, EPlOGLG00000034029, EPlOGLG00000034040, EPlOGLG00000034050, EPlOGLG00000034067, EPlOGLG00000034222, EPlOGLG00000034424, EPlOGLG00000034433, EPlOGLG00000034454, EPlOGLG00000034476, EPlOGLG00000034619, EPlOGLG00000034629, EPlOGLG00000034808, EPlOGLG00000034826,
EPlOGLG00000034868, EPlOGLG00000034927, EPlOGLG00000035042, EPlOGLG00000035069, EPlOGLG00000035373, EPlOGLG00000035384, EPlOGLG00000035475, EPlOGLG00000035824, EPlOGLG00000035839, EPlOGLG00000035843, EPlOGLG00000035849, EPlOGLG00000035852, EPlOGLG00000035854, EPlOGLG00000035856, EPlOGLG00000035858, EPlOGLG00000035874, EPlOGLG00000035878, EPlOGLG00000035886, EPlOGLG00000035895, EPlOGLG00000035896, EPlOGLG00000035898, EPlOGLG00000035903, EPlOGLG00000035923, EPlOGLG00000035926, EPlOGLG00000035929,
EPlOGLG00000035973, EPlOGLG00000036034, EPlOGLG00000036439, EPlOGLG00000036483, EPlOGLG00000036537, EPlOGLG00000036539, EPlOGLG00000036726, EPlOGLG00000037200, EPlOGLG00000037405, EPlOGLG00000037568, EPlOGLG00000037577, EPlOGLG00000037924, EPlOGLG00000038139, EPlOGLG00000038182, EPlOGLG00000038191, EPlOGLG00000038206, EPlOGLG00000038482, EPlOGLG00000038790, EPlOGLG00000038881, EPlOGLG00000038914, EPlOGLG00000038921, EPlOGLG00000039048, EPlOGLG00000039236, EPlOGLG00000039291, EPlOGLG00000039322,
EPlOGLG00000039624, EPlOGLG00000039948, EPlOGLG00000040027, EPlOGLG00000040086, EPlOGLG00000040157, EPlOGLG00000040341, EPlOGLG00000040415, EPlOGLG00000040418, EPlOGLG00000040586, EPlOGLG00000040588, EPlOGLG00000040699, EPlOGLG00000040780, EPlOGLG00000040786, EPlOGLG00000040981, EPlOGLG00000041040, EPlOGLG00000041084, EPlOGLG00000041085, EPlOGLG00000041096, EPlOGLG00000041138, ORGLA01G0001500, ORGLA01G0003000, ORGLA01G0007300, ORGLA01G0017600, ORGLA01G0019500, ORGLA01G0027500,
ORGLA01G0027800, ORGLA01G0034200, ORGLA01G0041000, ORGLA01G0042500, ORGLA01G0053900, ORGLA01G0054400, ORGLA01G0054600, ORGLA01G0055400, ORGLA01G0058800, ORGLA01G0059700, ORGLA01G0063400, ORGLA01G0069700, ORGLA01G0073700, ORGLA01G0075300, ORGLA01G0089000, ORGLA01G0092900, ORGLA01G0094400, ORGLA01G0098300, ORGLA01G0099200, ORGLA01G0103000, ORGLA01G0112700, ORGLA01G0125400, ORGLA01G0128800, ORGLA01G0129400, ORGLA01G0129500,
ORGLA01G0130900, ORGLA01G0132600, ORGLA01G0137000, ORGLA01G0139200, ORGLA01G0140500, ORGLA01G0150800, ORGLA01G0161400, ORGLA01G0163800, ORGLA01G0164900, ORGLA01G0168500, ORGLA01G0172800, ORGLA01G0174900, ORGLA01G0175300, ORGLA01G0181500, ORGLA01G0182400, ORGLA01G0183100, ORGLA01G0183700, ORGLA01G0183800, ORGLA01G0186800, ORGLA01G0189000, ORGLA01G0197500, ORGLA01G0207600, ORGLA01G0214300, ORGLA01G0217100, ORGLA01G0220700,
ORGLA01G0224300, ORGLA01G0226700, ORGLA01G0228700, ORGLA01G0230100, ORGLA01G0230300, ORGLA01G0231500, ORGLA01G0239400, ORGLA01G0252400, ORGLA01G0255100, ORGLA01G0262700, ORGLA01G0262800, ORGLA01G0267300, ORGLA01G0269900, ORGLA01G0278200, ORGLA01G0289600, ORGLA01G0291400, ORGLA01G0308100, ORGLA01G0310500, ORGLA01G0321700, ORGLA01G0326900, ORGLA01G0336800, ORGLA01G0337800, ORGLA01G0340400, ORGLA01G0343800, ORGLA01G0357200,
ORGLA01G0359300, ORGLA01G0364900, ORGLA01G0367100, ORGLA01G0367700, ORGLA01G0372700, ORGLA01G0378400, ORGLA01G0378500, ORGLA01G0380000, ORGLA01G0380100, ORGLA01G0380500, ORGLA01G0383900, ORGLA01G0385100, ORGLA01G0387800, ORGLA01G0390500, ORGLA01G0392400, ORGLA01G0402900, ORGLA01G0403100, ORGLA01G0410900, ORGLA02G0002900, ORGLA02G0003700, ORGLA02G0007100, ORGLA02G0010600, ORGLA02G0013800, ORGLA02G0014700, ORGLA02G0014900,
ORGLA02G0025100, ORGLA02G0048500, ORGLA02G0048900, ORGLA02G0060300, ORGLA02G0060400, ORGLA02G0061500, ORGLA02G0065300, ORGLA02G0067300, ORGLA02G0072900, ORGLA02G0074200, ORGLA02G0074400, ORGLA02G0084900, ORGLA02G0094400, ORGLA02G0094600, ORGLA02G0097100, ORGLA02G0106600, ORGLA02G0119800, ORGLA02G0119900, ORGLA02G0130200, ORGLA02G0154500, ORGLA02G0156400, ORGLA02G0160600, ORGLA02G0170100, ORGLA02G0173800, ORGLA02G0174600,
ORGLA02G0175700, ORGLA02G0176200, ORGLA02G0180500, ORGLA02G0180600, ORGLA02G0184100, ORGLA02G0184200, ORGLA02G0195700, ORGLA02G0202900, ORGLA02G0205300, ORGLA02G0211000, ORGLA02G0218200, ORGLA02G0223700, ORGLA02G0223800, ORGLA02G0232100, ORGLA02G0243900, ORGLA02G0248900, ORGLA02G0252800, ORGLA02G0254800, ORGLA02G0267200, ORGLA02G0269600, ORGLA02G0278200, ORGLA02G0279900, ORGLA02G0292400, ORGLA02G0293100, ORGLA02G0295400,
ORGLA02G0297400, ORGLA02G0302200, ORGLA02G0302700, ORGLA02G0313900, ORGLA02G0321700, ORGLA02G0323500, ORGLA02G0323900, ORGLA02G0324700, ORGLA02G0325600, ORGLA02G0326700, ORGLA02G0327900, ORGLA02G0331500, ORGLA02G0331600, ORGLA02G0351200, ORGLA02G0352700, ORGLA03G0004800, ORGLA03G0004900, ORGLA03G0007800, ORGLA03G0015200, ORGLA03G0020200, ORGLA03G0023400, ORGLA03G0026600, ORGLA03G0032300, ORGLA03G0041300, ORGLA03G0041700,
ORGLA03G0043200, ORGLA03G0043400, ORGLA03G0044000, ORGLA03G0053300, ORGLA03G0057300, ORGLA03G0063300, ORGLA03G0068700, ORGLA03G0080000, ORGLA03G0080500, ORGLA03G0096300, ORGLA03G0102900, ORGLA03G0104400, ORGLA03G0107000, ORGLA03G0115300, ORGLA03G0116800, ORGLA03G0119300, ORGLA03G0125800, ORGLA03G0130100, ORGLA03G0130300, ORGLA03G0130700, ORGLA03G0149600, ORGLA03G0151300, ORGLA03G0153800, ORGLA03G0157800, ORGLA03G0161800,
ORGLA03G0164200, ORGLA03G0166500, ORGLA03G0167400, ORGLA03G0180200, ORGLA03G0182200, ORGLA03G0183800, ORGLA03G0200400, ORGLA03G0212900, ORGLA03G0213600, ORGLA03G0220000, ORGLA03G0223800, ORGLA03G0229200, ORGLA03G0232700, ORGLA03G0243200, ORGLA03G0259900, ORGLA03G0260700, ORGLA03G0261200, ORGLA03G0273300, ORGLA03G0274000, ORGLA03G0290100, ORGLA03G0293100, ORGLA03G0301800, ORGLA03G0303200, ORGLA03G0304000, ORGLA03G0305100,
ORGLA03G0314200, ORGLA03G0317700, ORGLA03G0328100, ORGLA03G0328500, ORGLA03G0332500, ORGLA03G0340200, ORGLA03G0342900, ORGLA03G0349000, ORGLA03G0349900, ORGLA03G0355600, ORGLA03G0358200, ORGLA03G0361200, ORGLA03G0366400, ORGLA03G0379300, ORGLA03G0390700, ORGLA03G0393700, ORGLA03G0401500, ORGLA03G0408900, ORGLA03G0409800, ORGLA03G0412000, ORGLA03G0414100, ORGLA04G0013100, ORGLA04G0021500, ORGLA04G0036100, ORGLA04G0038200,
ORGLA04G0041500, ORGLA04G0054800, ORGLA04G0056800, ORGLA04G0058500, ORGLA04G0067600, ORGLA04G0076100, ORGLA04G0084200, ORGLA04G0084300, ORGLA04G0088400, ORGLA04G0098200, ORGLA04G0099700, ORGLA04G0100400, ORGLA04G0100800, ORGLA04G0112800, ORGLA04G0116900, ORGLA04G0117400, ORGLA04G0119500, ORGLA04G0127100, ORGLA04G0135300, ORGLA04G0135400, ORGLA04G0144000, ORGLA04G0144200, ORGLA04G0153800, ORGLA04G0159400, ORGLA04G0159900,
ORGLA04G0165500, ORGLA04G0168800, ORGLA04G0171700, ORGLA04G0176600, ORGLA04G0207500, ORGLA04G0211000, ORGLA04G0211400, ORGLA04G0213900, ORGLA04G0216600, ORGLA04G0219500, ORGLA04G0219700, ORGLA04G0224600, ORGLA04G0224700, ORGLA04G0224800, ORGLA04G0230000, ORGLA04G0234200, ORGLA04G0242300, ORGLA04G0242400, ORGLA04G0250200, ORGLA04G0251100, ORGLA04G0258900, ORGLA04G0268500, ORGLA04G0268800, ORGLA04G0270200, ORGLA04G0273800,
ORGLA04G0273900, ORGLA04G0281300, ORGLA05G0011700, ORGLA05G0015500, ORGLA05G0017000, ORGLA05G0017900, ORGLA05G0025100, ORGLA05G0025200, ORGLA05G0025900, ORGLA05G0028400, ORGLA05G0030300, ORGLA05G0041300, ORGLA05G0044400, ORGLA05G0051800, ORGLA05G0052000, ORGLA05G0056400, ORGLA05G0073900, ORGLA05G0081700, ORGLA05G0084400, ORGLA05G0088800, ORGLA05G0089100, ORGLA05G0092800, ORGLA05G0094400, ORGLA05G0096600, ORGLA05G0107900,
ORGLA05G0109000, ORGLA05G0109100, ORGLA05G0125100, ORGLA05G0125900, ORGLA05G0128400, ORGLA05G0132700, ORGLA05G0133800, ORGLA05G0134400, ORGLA05G0146700, ORGLA05G0156700, ORGLA05G0159200, ORGLA05G0161600, ORGLA05G0163200, ORGLA05G0166600, ORGLA05G0168300, ORGLA05G0168500, ORGLA05G0168600, ORGLA05G0169500, ORGLA05G0169800, ORGLA05G0175200, ORGLA05G0178700, ORGLA05G0179000, ORGLA05G0183700, ORGLA05G0185000, ORGLA05G0185700,
ORGLA05G0189500, ORGLA05G0193900, ORGLA05G0202400, ORGLA05G0202500, ORGLA05G0204500, ORGLA05G0207100, ORGLA05G0207200, ORGLA05G0211200, ORGLA05G0221200, ORGLA05G0221600, ORGLA05G0222100, ORGLA05G0226600, ORGLA05G0228100, ORGLA05G0228500, ORGLA05G0235000, ORGLA06G0000900, ORGLA06G0002100, ORGLA06G0005500, ORGLA06G0008500, ORGLA06G0009000, ORGLA06G0010200, ORGLA06G0024200, ORGLA06G0025400, ORGLA06G0038800, ORGLA06G0040600,
ORGLA06G0040700, ORGLA06G0043500, ORGLA06G0049000, ORGLA06G0054600, ORGLA06G0059800, ORGLA06G0062500, ORGLA06G0072500, ORGLA06G0092900, ORGLA06G0093500, ORGLA06G0093800, ORGLA06G0097800, ORGLA06G0102900, ORGLA06G0103200, ORGLA06G0117600, ORGLA06G0118000, ORGLA06G0122400, ORGLA06G0123300, ORGLA06G0126600, ORGLA06G0130200, ORGLA06G0150300, ORGLA06G0152000, ORGLA06G0156500, ORGLA06G0157100, ORGLA06G0165600, ORGLA06G0182300,
ORGLA06G0183100, ORGLA06G0189000, ORGLA06G0203200, ORGLA06G0211700, ORGLA06G0216900, ORGLA06G0217600, ORGLA06G0219000, ORGLA06G0236400, ORGLA06G0239500, ORGLA06G0242800, ORGLA06G0257400, ORGLA06G0273600, ORGLA06G0289000, ORGLA07G0001900, ORGLA07G0009000, ORGLA07G0009700, ORGLA07G0016100, ORGLA07G0016900, ORGLA07G0018900, ORGLA07G0019900, ORGLA07G0021700, ORGLA07G0023500, ORGLA07G0026000, ORGLA07G0026700, ORGLA07G0029800,
ORGLA07G0031000, ORGLA07G0033200, ORGLA07G0034000, ORGLA07G0035300, ORGLA07G0036700, ORGLA07G0038100, ORGLA07G0039600, ORGLA07G0042100, ORGLA07G0047200, ORGLA07G0056300, ORGLA07G0056400, ORGLA07G0057900, ORGLA07G0071000, ORGLA07G0071500, ORGLA07G0076400, ORGLA07G0088800, ORGLA07G0092200, ORGLA07G0096000, ORGLA07G0099700, ORGLA07G0101700, ORGLA07G0102000, ORGLA07G0106400, ORGLA07G0117000, ORGLA07G0141600, ORGLA07G0142800,
ORGLA07G0145600, ORGLA07G0150600, ORGLA07G0150700, ORGLA07G0155600, ORGLA07G0157600, ORGLA07G0161300, ORGLA07G0161900, ORGLA07G0162000, ORGLA07G0168900, ORGLA07G0170300, ORGLA07G0170400, ORGLA07G0172200, ORGLA07G0175400, ORGLA07G0186400, ORGLA07G0194000, ORGLA07G0195600, ORGLA07G0202700, ORGLA07G0207400, ORGLA07G0210200, ORGLA07G0213400, ORGLA07G0218700, ORGLA07G0220600, ORGLA07G0234200, ORGLA07G0236200, ORGLA07G0240400,
ORGLA07G0244500, ORGLA07G0254000, ORGLA07G0254900, ORGLA07G0257500, ORGLA07G0264200, ORGLA07G0264500, ORGLA07G0265900, ORGLA08G0004100, ORGLA08G0005200, ORGLA08G0016100, ORGLA08G0018900, ORGLA08G0031100, ORGLA08G0037500, ORGLA08G0039100, ORGLA08G0042900, ORGLA08G0049900, ORGLA08G0058800, ORGLA08G0059200, ORGLA08G0070200, ORGLA08G0070400, ORGLA08G0076200, ORGLA08G0087200, ORGLA08G0087600, ORGLA08G0090300, ORGLA08G0094600,
ORGLA08G0095300, ORGLA08G0097900, ORGLA08G0110100, ORGLA08G0115400, ORGLA08G0119800, ORGLA08G0120300, ORGLA08G0126100, ORGLA08G0128700, ORGLA08G0137600, ORGLA08G0143300, ORGLA08G0148400, ORGLA08G0151700, ORGLA08G0152800, ORGLA08G0154100, ORGLA08G0154900, ORGLA08G0156100, ORGLA08G0157300, ORGLA08G0160100, ORGLA08G0161200, ORGLA08G0161500, ORGLA08G0161600, ORGLA08G0162200, ORGLA08G0163600, ORGLA08G0200300, ORGLA08G0214900,
ORGLA08G0218100, ORGLA08G0218200, ORGLA08G0218700, ORGLA08G0220200, ORGLA08G0220700, ORGLA08G0232800, ORGLA08G0237000, ORGLA09G0006700, ORGLA09G0015000, ORGLA09G0019200, ORGLA09G0031200, ORGLA09G0040600, ORGLA09G0054200, ORGLA09G0054700, ORGLA09G0057300, ORGLA09G0062200, ORGLA09G0068100, ORGLA09G0072700, ORGLA09G0087300, ORGLA09G0091400, ORGLA09G0095500, ORGLA09G0101400, ORGLA09G0115500, ORGLA09G0116900, ORGLA09G0121600,
ORGLA09G0130300, ORGLA09G0132100, ORGLA09G0134400, ORGLA09G0135900, ORGLA09G0136200, ORGLA09G0136400, ORGLA09G0142500, ORGLA09G0143300, ORGLA09G0143600, ORGLA09G0164400, ORGLA09G0164600, ORGLA09G0166900, ORGLA09G0170800, ORGLA09G0179700, ORGLA09G0180900, ORGLA09G0181900, ORGLA10G0003500, ORGLA10G0011500, ORGLA10G0016400, ORGLA10G0018800, ORGLA10G0019300, ORGLA10G0023500, ORGLA10G0028000, ORGLA10G0030000, ORGLA10G0030800,
ORGLA10G0037400, ORGLA10G0038600, ORGLA10G0041600, ORGLA10G0046000, ORGLA10G0048000, ORGLA10G0051300, ORGLA10G0052000, ORGLA10G0055900, ORGLA10G0059800, ORGLA10G0060400, ORGLA10G0063400, ORGLA10G0065400, ORGLA10G0073100, ORGLA10G0077300, ORGLA10G0077900, ORGLA10G0079000, ORGLA10G0080400, ORGLA10G0091200, ORGLA10G0094400, ORGLA10G0100600, ORGLA10G0103200, ORGLA10G0106500, ORGLA10G0107300, ORGLA10G0113400, ORGLA10G0114800,
ORGLA10G0118400, ORGLA10G0132100, ORGLA10G0132600, ORGLA10G0133300, ORGLA10G0134400, ORGLA10G0135500, ORGLA10G0136400, ORGLA10G0139500, ORGLA10G0141300, ORGLA10G0141500, ORGLA10G0147200, ORGLA10G0162200, ORGLA10G0166500, ORGLA11G0000500, ORGLA11G0001000, ORGLA11G0001200, ORGLA11G0013500, ORGLA11G0019300, ORGLA11G0027400, ORGLA11G0030100, ORGLA11G0033200, ORGLA11G0047800, ORGLA11G0048500, ORGLA11G0049100, ORGLA11G0063200,
ORGLA11G0071500, ORGLA11G0071600, ORGLA11G0071700, ORGLA11G0072000, ORGLA11G0077000, ORGLA11G0079400, ORGLA11G0084600, ORGLA11G0091400, ORGLA11G0093200, ORGLA11G0096600, ORGLA11G0103700, ORGLA11G0105800, ORGLA11G0105900, ORGLA11G0114700, ORGLA11G0123700, ORGLA11G0123900, ORGLA11G0130700, ORGLA11G0135200, ORGLA11G0136100, ORGLA11G0165300, ORGLA11G0175700, ORGLA11G0181900, ORGLA11G0182300, ORGLA11G0183800, ORGLA11G0199500,
ORGLA11G0200200, ORGLA11G0200800, ORGLA11G0209600, ORGLA11G0211500, ORGLA11G0222400, ORGLA12G0017700, ORGLA12G0023300, ORGLA12G0037900, ORGLA12G0038800, ORGLA12G0041400, ORGLA12G0043300, ORGLA12G0047900, ORGLA12G0049400, ORGLA12G0049700, ORGLA12G0057400, ORGLA12G0059300, ORGLA12G0063200, ORGLA12G0063300, ORGLA12G0064100, ORGLA12G0066200, ORGLA12G0066700, ORGLA12G0068000, ORGLA12G0072300, ORGLA12G0076300, ORGLA12G0082700,
ORGLA12G0083500, ORGLA12G0097300, ORGLA12G0114300, ORGLA12G0115000, ORGLA12G0120700, ORGLA12G0122700, ORGLA12G0127900, ORGLA12G0128800, ORGLA12G0130700, ORGLA12G0133900, ORGLA12G0139800, ORGLA12G0140000, ORGLA12G0149300, ORGLA12G0154700, ORGLA12G0155300, ORGLA12G0155500, ORGLA12G0156600, ORGLA12G0157900, ORGLA12G0158000, ORGLA12G0160200, ORGLA12G0165200, ORGLA12G0165300, ORGLA12G0167600, ORGLA12G0177700, ORGLA12G0180800,
ORGLA12G0184300, ORGLA12G0190900, ORGLA12G0197300, ORGLA12G0200300, ORGLA12G0200500, ORGLA12G0201400
